AGORA2 Elusimicrobium minutum Pei191: Transport, periplasmatic
Organism: Elusimicrobium minutum Pei191
215 reactions.

1. 1,5-Diaminopentane diffusion extracellular to periplasm
   1,5-Diaminopentane [extracellular space] ⇌ 1,5-Diaminopentane [periplasm]

2. 1,5-Diaminopentane (cadaverine) export, periplasmatic
   1,5-Diaminopentane [cytosol] → 1,5-Diaminopentane [periplasm]

3. meso-2,6-Diaminoheptanedioate diffusion extracellular to periplasm
   meso-2,6-Diaminoheptanedioate [extracellular space] ⇌ meso-2,6-Diaminoheptanedioate [periplasm]

4. M-diaminopimelic acid ABC transport, periplasmatic
   meso-2,6-Diaminoheptanedioate [periplasm] + ATP [cytosol] + H2O [cytosol] → meso-2,6-Diaminoheptanedioate [cytosol] + ADP [cytosol] + H+ [cytosol] + phosphate [cytosol]

5. 4-Aminobutanoate diffusion extracellular to periplasm
   4-Aminobutanoate [extracellular space] ⇌ 4-Aminobutanoate [periplasm]

6. 4-aminobutyrate/glutamate antiport, periplasmatic
   4-Aminobutanoate [cytosol] + L-glutamate [periplasm] ⇌ 4-Aminobutanoate [periplasm] + L-glutamate [cytosol]

7. 4-hydroxybenzoate diffusion extracellular to periplasm
   4-hydroxybenzoate [extracellular space] ⇌ 4-hydroxybenzoate [periplasm]

8. 4-Hydroxybenzoate transport via proton symport, periplasmatic
   4-hydroxybenzoate [periplasm] + H+ [periplasm] ⇌ 4-hydroxybenzoate [cytosol] + H+ [cytosol]

9. 7-Aminoclonazepam diffusion extracellular to periplasm
   7-Aminoclonazepam [extracellular space] ⇌ 7-Aminoclonazepam [periplasm]

10. 7-Aminoclonazepam transport, reversible, hypothetical reaction, periplasmatic
   7-Aminoclonazepam [periplasm] ⇌ 7-Aminoclonazepam [cytosol]

11. acetaldehyde diffusion extracellular to periplasm
   Acetaldehyde [extracellular space] ⇌ Acetaldehyde [periplasm]

12. Acetaldehyde Reversible Transport, periplasmatic
   Acetaldehyde [periplasm] ⇌ Acetaldehyde [cytosol]

13. N-acetyl-D-glucosamine diffusion extracellular to periplasm
   N-acetyl-D-glucosamine [extracellular space] ⇌ N-acetyl-D-glucosamine [periplasm]

14. N-Acetyl-D-glucosamine transport via PEP:Pyr PTS, periplasmatic
   N-acetyl-D-glucosamine [periplasm] + Phosphoenolpyruvate [cytosol] → N-acetyl-D-glucosamine 6-phosphate(2-) [cytosol] + Pyruvate [cytosol]

15. acetate diffusion extracellular to periplasm
   Acetate [extracellular space] ⇌ Acetate [periplasm]

16. acetate transporter, periplasmatic
   Acetate [periplasm] ⇌ Acetate [cytosol]

17. L-alanyl-L-aspartate diffusion extracellular to periplasm
   L-alanyl-L-aspartate [extracellular space] ⇌ L-alanyl-L-aspartate [periplasm]

18. L-alanyl-L-aspartate transport via ABC system, periplasmatic
   L-alanyl-L-aspartate [periplasm] + ATP [cytosol] + H2O [cytosol] → ADP [cytosol] + L-alanyl-L-aspartate [cytosol] + H+ [cytosol] + phosphate [cytosol]

19. L-alanyl-L-glutamine diffusion extracellular to periplasm
   L-alanyl-L-glutamine [extracellular space] ⇌ L-alanyl-L-glutamine [periplasm]

20. L-alanyl-L-glutamine transport via ABC system, periplasmatic
   L-alanyl-L-glutamine [periplasm] + ATP [cytosol] + H2O [cytosol] → ADP [cytosol] + L-alanyl-L-glutamine [cytosol] + H+ [cytosol] + phosphate [cytosol]

21. L-alanyl-L-glutamate diffusion extracellular to periplasm
   L-alanyl-L-glutamate [extracellular space] ⇌ L-alanyl-L-glutamate [periplasm]

22. L-alanyl-L-glutamate transport via ABC system, periplasmatic
   L-alanyl-L-glutamate [periplasm] + ATP [cytosol] + H2O [cytosol] → ADP [cytosol] + L-alanyl-L-glutamate [cytosol] + H+ [cytosol] + phosphate [cytosol]

23. L-alanylglycine diffusion extracellular to periplasm
   L-alanylglycine [extracellular space] ⇌ L-alanylglycine [periplasm]

24. L-alanylglycine transport via ABC system, periplasmatic
   L-alanylglycine [periplasm] + ATP [cytosol] + H2O [cytosol] → ADP [cytosol] + L-alanylglycine [cytosol] + H+ [cytosol] + phosphate [cytosol]

25. L-alanyl-L-histidine diffusion extracellular to periplasm
   L-alanyl-L-histidine [extracellular space] ⇌ L-alanyl-L-histidine [periplasm]

26. L-alanyl-L-histidine transport via ABC system, periplasmatic
   L-alanyl-L-histidine [periplasm] + ATP [cytosol] + H2O [cytosol] → ADP [cytosol] + L-alanyl-L-histidine [cytosol] + H+ [cytosol] + phosphate [cytosol]

27. L-alanyl-L-leucine diffusion extracellular to periplasm
   L-alanyl-L-leucine [extracellular space] ⇌ L-alanyl-L-leucine [periplasm]

28. L-alanyl-L-leucine transport via ABC system, periplasmatic
   L-alanyl-L-leucine [periplasm] + ATP [cytosol] + H2O [cytosol] → ADP [cytosol] + L-alanyl-L-leucine [cytosol] + H+ [cytosol] + phosphate [cytosol]

29. L-alanyl-L-threonine diffusion extracellular to periplasm
   L-alanyl-L-threonine [extracellular space] ⇌ L-alanyl-L-threonine [periplasm]

30. L-alanyl-L-threonine transport via ABC system, periplasmatic
   L-alanyl-L-threonine [periplasm] + ATP [cytosol] + H2O [cytosol] → ADP [cytosol] + L-alanyl-L-threonine [cytosol] + H+ [cytosol] + phosphate [cytosol]

31. L-alanine diffusion extracellular to periplasm
   L-alanine [extracellular space] ⇌ L-alanine [periplasm]

32. L-Alanine Reversible Transport via Proton Symport, periplasmatic
   L-alanine [periplasm] + H+ [periplasm] ⇌ L-alanine [cytosol] + H+ [cytosol]

33. 7-Amino Nitrozepam diffusion extracellular to periplasm
   7-Amino Nitrozepam [extracellular space] ⇌ 7-Amino Nitrozepam [periplasm]

34. 7-Amino Nitrozepam transport, reversible, hypothetical reaction, periplasmatic
   7-Amino Nitrozepam [periplasm] ⇌ 7-Amino Nitrozepam [cytosol]

35. Arbutin diffusion extracellular to periplasm
   Arbutin [extracellular space] ⇌ Arbutin [periplasm]

36. arbutin transport via PEP:Pyr PTS, periplasmatic
   Arbutin [periplasm] + Phosphoenolpyruvate [cytosol] → Arbutin 6-phosphate [cytosol] + Pyruvate [cytosol]

37. L-arginine diffusion extracellular to periplasm
   L-arginine [extracellular space] ⇌ L-arginine [periplasm]

38. L arginine transport in via proton symport, periplasmatic
   L-arginine [periplasm] + H+ [periplasm] → L-arginine [cytosol] + H+ [cytosol]

39. L-asparagine diffusion extracellular to periplasm
   L-asparagine [extracellular space] ⇌ L-asparagine [periplasm]

40. L-asparagine reversible transport via proton symport, periplasmatic
   L-asparagine [periplasm] + H+ [periplasm] ⇌ L-asparagine [cytosol] + H+ [cytosol]

41. calcium(2+) diffusion extracellular to periplasm, EC 3.6.3.8
   calcium(2+) [extracellular space] ⇌ calcium(2+) [periplasm]

42. Calcium transport via proton antiport, irreversible, periplasmatic
   calcium(2+) [periplasm] + H+ [cytosol] → calcium(2+) [cytosol] + H+ [periplasm]

43. cadmium transport out via ABC system, periplasmatic
   ATP [cytosol] + Cadmium [cytosol] + H2O [cytosol] → ADP [cytosol] + Cadmium [periplasm] + H+ [cytosol] + phosphate [cytosol]

44. cadmium transport out via antiport, reversible, periplasmatic
   Cadmium [cytosol] + H+ [periplasm] + potassium [periplasm] ⇌ Cadmium [periplasm] + H+ [cytosol] + potassium [cytosol]

45. Cadmium diffusion extracellular to periplasm
   Cadmium [extracellular space] ⇌ Cadmium [periplasm]

46. potassium transport via uniport reversible (facilitated diffusion), periplasmatic
   potassium [periplasm] ⇌ potassium [cytosol]

47. ZN2t4, periplasmatic
   H+ [periplasm] + potassium [periplasm] + Zinc [cytosol] ⇌ H+ [cytosol] + potassium [cytosol] + Zinc [periplasm]

48. Zinc diffusion extracellular to periplasm
   Zinc [extracellular space] ⇌ Zinc [periplasm]

49. L-cysteinylglycine diffusion extracellular to periplasm
   L-cysteinylglycine [extracellular space] ⇌ L-cysteinylglycine [periplasm]

50. L-cysteinylglycine transport via ABC system, periplasmatic
   ATP [cytosol] + L-cysteinylglycine [periplasm] + H2O [cytosol] → ADP [cytosol] + L-cysteinylglycine [cytosol] + H+ [cytosol] + phosphate [cytosol]

51. Chloramphenicol diffusion extracellular to periplasm
   Chloramphenicol [extracellular space] ⇌ Chloramphenicol [periplasm]

52. Chloramphenicol transport, reversible, hypothetical reaction, periplasmatic
   Chloramphenicol [periplasm] ⇌ Chloramphenicol [cytosol]

53. Chloride diffusion extracellular to periplasm
   Chloride [extracellular space] ⇌ Chloride [periplasm]

54. Major Facilitator(MFS) TCDB:2.A.1.14.6, periplasmatic
   Chloride [periplasm] ⇌ Chloride [cytosol]

55. carbon dioxide diffusion extracellular to periplasm
   CO2 [extracellular space] ⇌ CO2 [periplasm]

56. CO2 Transporter via Diffusion, periplasmatic
   CO2 [periplasm] ⇌ CO2 [cytosol]

57. Co2+ diffusion extracellular to periplasm
   Co2+ [extracellular space] ⇌ Co2+ [periplasm]

58. cobalt transport in/out via permease (no H+), periplasmatic
   Co2+ [cytosol] ⇌ Co2+ [periplasm]

59. Cu2+ diffusion extracellular to periplasm
   Cu2+ [extracellular space] ⇌ Cu2+ [periplasm]

60. Copper transport via ABC system, periplasmatic
   ATP [cytosol] + Cu2+ [periplasm] + H2O [cytosol] → ADP [cytosol] + Cu2+ [cytosol] + H+ [cytosol] + phosphate [cytosol]

61. Copper export via ATPase, periplasmatic
   ATP [cytosol] + Cu2+ [cytosol] + H2O [cytosol] → ADP [cytosol] + Cu2+ [periplasm] + H+ [cytosol] + phosphate [cytosol]

62. Clonazepam diffusion extracellular to periplasm
   Clonazepam [extracellular space] ⇌ Clonazepam [periplasm]

63. Clonazepam transport, reversible, hypothetical reaction, periplasmatic
   Clonazepam [periplasm] ⇌ Clonazepam [cytosol]

64. laurate diffusion extracellular to periplasm
   laurate [extracellular space] ⇌ laurate [periplasm]

65. Fatty acid (dodecanoate) transport via facilitated irreversible diffusion, periplasmatic
   laurate [periplasm] ⇌ laurate [cytosol]

66. ethanol diffusion extracellular to periplasm
   Ethanol [extracellular space] ⇌ Ethanol [periplasm]

67. ethanol reversible transport via proton symport, periplasmatic
   Ethanol [periplasm] + H+ [periplasm] ⇌ Ethanol [cytosol] + H+ [cytosol]

68. Fe2+ diffusion extracellular to periplasm
   Fe2+ [extracellular space] ⇌ Fe2+ [periplasm]

69. iron (II) transport via ABC system, periplasmatic
   ATP [cytosol] + Fe2+ [periplasm] + H2O [cytosol] → ADP [cytosol] + Fe2+ [cytosol] + H+ [cytosol] + phosphate [cytosol]

70. Fe3+ diffusion extracellular to periplasm
   Fe3+ [extracellular space] ⇌ Fe3+ [periplasm]

71. iron (III) transport via ABC system, periplasmatic, EC 3.6.3.30
   ATP [cytosol] + Fe3+ [periplasm] + H2O [cytosol] → ADP [cytosol] + Fe3+ [cytosol] + H+ [cytosol] + phosphate [cytosol]

72. Folate diffusion extracellular to periplasm
   Folate [extracellular space] ⇌ Folate [periplasm]

73. FOLt, periplasmatic
   Folate [periplasm] + H+ [periplasm] ⇌ Folate [cytosol] + H+ [cytosol]

74. Formate diffusion extracellular to periplasm
   Formate [extracellular space] ⇌ Formate [periplasm]

75. formate transport via diffusion, periplasmatic
   Formate [periplasm] ⇌ Formate [cytosol]

76. D-Fructose diffusion extracellular to periplasm
   D-Fructose [extracellular space] ⇌ D-Fructose [periplasm]

77. D-fructose transport via PEP:Pyr PTS, periplasmatic
   D-Fructose [periplasm] + Phosphoenolpyruvate [cytosol] → D-Fructose 1-phosphate [cytosol] + Pyruvate [cytosol]

78. galactitol diffusion extracellular to periplasm
   galactitol [extracellular space] ⇌ galactitol [periplasm]

79. Galactitol transport via PEP:Pyr PTS, periplasmatic
   galactitol [periplasm] + Phosphoenolpyruvate [cytosol] → Galactitol 1-phosphate [cytosol] + Pyruvate [cytosol]

80. D-Galactose diffusion extracellular to periplasm
   D-Galactose [extracellular space] ⇌ D-Galactose [periplasm]

81. D-galactose transport via ABC system, periplasmatic, EC 3.6.3.17
   ATP [cytosol] + D-Galactose [periplasm] + H2O [cytosol] → ADP [cytosol] + D-Galactose [cytosol] + H+ [cytosol] + phosphate [cytosol]

82. D-Glucosamine diffusion extracellular to periplasm
   D-Glucosamine [extracellular space] ⇌ D-Glucosamine [periplasm]

83. D-glucosamine transport via PEP:Pyr PTS, periplasmatic
   D-Glucosamine [periplasm] + Phosphoenolpyruvate [cytosol] → D-Glucosamine 6-phosphate [cytosol] + Pyruvate [cytosol]

84. glucosamine transport (proton symport), periplasmatic
   D-Glucosamine [periplasm] + H+ [periplasm] ⇌ D-Glucosamine [cytosol] + H+ [cytosol]

85. D-glucose diffusion extracellular to periplasm
   D-glucose [extracellular space] ⇌ D-glucose [periplasm]

86. D-glucose transport via ABC system, periplasmatic, EC 3.6.3.17
   ATP [cytosol] + D-glucose [periplasm] + H2O [cytosol] → ADP [cytosol] + D-glucose [cytosol] + H+ [cytosol] + phosphate [cytosol]

87. D-glucose transport via PEP:Pyr PTS, periplasmatic
   D-glucose [periplasm] + Phosphoenolpyruvate [cytosol] → D-Glucose 6-phosphate [cytosol] + Pyruvate [cytosol]

88. L-glutamine diffusion extracellular to periplasm
   L-glutamine [extracellular space] ⇌ L-glutamine [periplasm]

89. L-glutamine reversible transport via proton symport, periplasmatic
   L-glutamine [periplasm] + H+ [periplasm] ⇌ L-glutamine [cytosol] + H+ [cytosol]

90. L-glutamate diffusion extracellular to periplasm
   L-glutamate [extracellular space] ⇌ L-glutamate [periplasm]

91. Glycyl-L-asparagine diffusion extracellular to periplasm
   Glycyl-L-asparagine [extracellular space] ⇌ Glycyl-L-asparagine [periplasm]

92. Glycyl-L-asparagine transport via ABC system, periplasmatic
   ATP [cytosol] + Glycyl-L-asparagine [periplasm] + H2O [cytosol] → ADP [cytosol] + Glycyl-L-asparagine [cytosol] + H+ [cytosol] + phosphate [cytosol]

93. Glycyl-L-aspartate diffusion extracellular to periplasm
   Glycyl-L-aspartate [extracellular space] ⇌ Glycyl-L-aspartate [periplasm]

94. Glycyl-L-aspartate transport via ABC system, periplasmatic
   ATP [cytosol] + Glycyl-L-aspartate [periplasm] + H2O [cytosol] → ADP [cytosol] + Glycyl-L-aspartate [cytosol] + H+ [cytosol] + phosphate [cytosol]

95. Gly-Cys diffusion extracellular to periplasm
   Gly-Cys [extracellular space] ⇌ Gly-Cys [periplasm]

96. Gly-Cys ABC transporter, periplasmatic
   ATP [cytosol] + Gly-Cys [periplasm] + H2O [cytosol] → ADP [cytosol] + Gly-Cys [cytosol] + H+ [cytosol] + phosphate [cytosol]

97. Glycyl-L-glutamine diffusion extracellular to periplasm
   Glycyl-L-glutamine [extracellular space] ⇌ Glycyl-L-glutamine [periplasm]

98. Glycyl-L-glutamine transport via ABC system, periplasmatic
   ATP [cytosol] + Glycyl-L-glutamine [periplasm] + H2O [cytosol] → ADP [cytosol] + Glycyl-L-glutamine [cytosol] + H+ [cytosol] + phosphate [cytosol]

99. Glycyl-L-glutamate diffusion extracellular to periplasm
   Glycyl-L-glutamate [extracellular space] ⇌ Glycyl-L-glutamate [periplasm]

100. Glycyl-L-glutamate transport via ABC system, periplasmatic
   ATP [cytosol] + Glycyl-L-glutamate [periplasm] + H2O [cytosol] → ADP [cytosol] + Glycyl-L-glutamate [cytosol] + H+ [cytosol] + phosphate [cytosol]

101. Glycylleucine diffusion extracellular to periplasm
   Glycylleucine [extracellular space] ⇌ Glycylleucine [periplasm]

102. Transport of Glycylleucine by the Apical Pept1 Amino Acid Transporters, periplasmatic
   Glycylleucine [periplasm] + H+ [periplasm] → Glycylleucine [cytosol] + H+ [cytosol]

103. Glycyl-L-methionine diffusion extracellular to periplasm
   Glycyl-L-methionine [extracellular space] ⇌ Glycyl-L-methionine [periplasm]

104. Glycyl-L-methionine transport via ABC system, periplasmatic
   ATP [cytosol] + Glycyl-L-methionine [periplasm] + H2O [cytosol] → ADP [cytosol] + Glycyl-L-methionine [cytosol] + H+ [cytosol] + phosphate [cytosol]

105. Glycylphenylalanine diffusion extracellular to periplasm
   Glycylphenylalanine [extracellular space] ⇌ Glycylphenylalanine [periplasm]

106. Glycyl-L-phenylalanine transport via ABC system, periplasmatic
   ATP [cytosol] + Glycylphenylalanine [periplasm] + H2O [cytosol] → ADP [cytosol] + Glycylphenylalanine [cytosol] + H+ [cytosol] + phosphate [cytosol]

107. Glycylproline diffusion extracellular to periplasm
   Glycylproline [extracellular space] ⇌ Glycylproline [periplasm]

108. Glycyl-L-proline transport via ABC system, periplasmatic
   ATP [cytosol] + Glycylproline [periplasm] + H2O [cytosol] → ADP [cytosol] + Glycylproline [cytosol] + H+ [cytosol] + phosphate [cytosol]

109. Glycyl-L-tyrosine diffusion extracellular to periplasm
   Glycyl-L-tyrosine [extracellular space] ⇌ Glycyl-L-tyrosine [periplasm]

110. Glycyl-L-tyrosine transport via ABC system, periplasmatic
   ATP [cytosol] + Glycyl-L-tyrosine [periplasm] + H2O [cytosol] → ADP [cytosol] + Glycyl-L-tyrosine [cytosol] + H+ [cytosol] + phosphate [cytosol]

111. Glycine diffusion extracellular to periplasm
   Glycine [extracellular space] ⇌ Glycine [periplasm]

112. glycine reversible transport via sodium symport, periplasmatic
   Glycine [periplasm] + Sodium [periplasm] ⇌ Glycine [cytosol] + Sodium [cytosol]

113. Water diffusion extracellular to periplasm
   H2O [extracellular space] ⇌ H2O [periplasm]

114. H2O Transport via Diffusion, periplasmatic
   H2O [periplasm] ⇌ H2O [cytosol]

115. hydrogen transport, periplasmatic
   Hydrogen [cytosol] ⇌ Hydrogen [periplasm]

116. Hydrogen diffusion extracellular to periplasm
   Hydrogen [extracellular space] ⇌ Hydrogen [periplasm]

117. Hexadecanoate (n-C16:0) diffusion extracellular to periplasm
   Hexadecanoate (n-C16:0) [extracellular space] ⇌ Hexadecanoate (n-C16:0) [periplasm]

118. Hexadecanoate transport via proton symport, periplasmatic
   H+ [periplasm] + Hexadecanoate (n-C16:0) [periplasm] → H+ [cytosol] + Hexadecanoate (n-C16:0) [cytosol]

119. Mercury (Hg+2) ABC transporter, periplasmatic
   ATP [cytosol] + H2O [cytosol] + Hg2+ [cytosol] → ADP [cytosol] + H+ [cytosol] + Hg2+ [periplasm] + phosphate [cytosol]

120. Hg2+ diffusion extracellular to periplasm
   Hg2+ [extracellular space] ⇌ Hg2+ [periplasm]

121. proton diffusion extracellular to periplasm
   H+ [extracellular space] ⇌ H+ [periplasm]

122. L-isoleucine diffusion extracellular to periplasm
   L-isoleucine [extracellular space] ⇌ L-isoleucine [periplasm]

123. L-isoleucine reversible transport via proton symport, periplasmatic
   H+ [periplasm] + L-isoleucine [periplasm] ⇌ H+ [cytosol] + L-isoleucine [cytosol]

124. Indole diffusion extracellular to periplasm
   Indole [extracellular space] ⇌ Indole [periplasm]

125. Indole transport via proton symport, reversible, periplasmatic
   H+ [periplasm] + Indole [periplasm] ⇌ H+ [cytosol] + Indole [cytosol]

126. potassium diffusion extracellular to periplasm
   potassium [extracellular space] ⇌ potassium [periplasm]

127. D-lactate diffusion extracellular to periplasm
   D-lactate [extracellular space] ⇌ D-lactate [periplasm]

128. D-Lactate Transport via Proton Symport, periplasmatic
   H+ [periplasm] + D-lactate [periplasm] ⇌ H+ [cytosol] + D-lactate [cytosol]

129. L-lactate diffusion extracellular to periplasm
   L-lactate [extracellular space] ⇌ L-lactate [periplasm]

130. L-Lactate Reversible Transport via Proton Symport, periplasmatic
   H+ [periplasm] + L-lactate [periplasm] ⇌ H+ [cytosol] + L-lactate [cytosol]

131. L-leucine diffusion extracellular to periplasm
   L-leucine [extracellular space] ⇌ L-leucine [periplasm]

132. L-leucine reversible transport via proton symport, periplasmatic
   H+ [periplasm] + L-leucine [periplasm] ⇌ H+ [cytosol] + L-leucine [cytosol]

133. Maltose diffusion extracellular to periplasm
   Maltose [extracellular space] ⇌ Maltose [periplasm]

134. maltose transport via PEP:Pyr PTS, periplasmatic
   Maltose [periplasm] + Phosphoenolpyruvate [cytosol] → Maltose 6-phosphate [cytosol] + Pyruvate [cytosol]

135. D-Mannose diffusion extracellular to periplasm
   D-Mannose [extracellular space] ⇌ D-Mannose [periplasm]

136. D-mannose transport via PEP:Pyr PTS, periplasmatic
   D-Mannose [periplasm] + Phosphoenolpyruvate [cytosol] → D-Mannose 6-phosphate [cytosol] + Pyruvate [cytosol]

137. L-methionyl-L-alanine diffusion extracellular to periplasm
   L-methionyl-L-alanine [extracellular space] ⇌ L-methionyl-L-alanine [periplasm]

138. L-methionyl-L-alanine transport via ABC system, periplasmatic
   ATP [cytosol] + H2O [cytosol] + L-methionyl-L-alanine [periplasm] → ADP [cytosol] + H+ [cytosol] + L-methionyl-L-alanine [cytosol] + phosphate [cytosol]

139. L-methionine diffusion extracellular to periplasm
   L-methionine [extracellular space] ⇌ L-methionine [periplasm]

140. L-methionine reversible transport via proton symport, periplasmatic
   H+ [periplasm] + L-methionine [periplasm] ⇌ H+ [cytosol] + L-methionine [cytosol]

141. magnesium diffusion extracellular to periplasm
   magnesium [extracellular space] ⇌ magnesium [periplasm]

142. magnesium transport via ABC system, periplasmatic
   ATP [cytosol] + H2O [cytosol] + magnesium [periplasm] → ADP [cytosol] + H+ [cytosol] + magnesium [cytosol] + phosphate [cytosol]

143. magnesium transport in/out via permease (no H+), periplasmatic
   magnesium [cytosol] ⇌ magnesium [periplasm]

144. Mn2+ diffusion extracellular to periplasm
   Mn2+ [extracellular space] ⇌ Mn2+ [periplasm]

145. manganese transport in via proton symport, periplasmatic
   H+ [periplasm] + Mn2+ [periplasm] → H+ [cytosol] + Mn2+ [cytosol]

146. D-Mannitol diffusion extracellular to periplasm
   D-Mannitol [extracellular space] ⇌ D-Mannitol [periplasm]

147. mannitol transport via PEP:Pyr PTS, periplasmatic
   D-Mannitol [periplasm] + Phosphoenolpyruvate [cytosol] → D-Mannitol 1-phosphate [cytosol] + Pyruvate [cytosol]

148. Menaquinone 7 diffusion extracellular to periplasm
   Menaquinone 7 [extracellular space] ⇌ Menaquinone 7 [periplasm]

149. Menaquinone secretion (menaquinone 7), periplasmatic
   Menaquinone 7 [periplasm] → Menaquinone 7 [cytosol]

150. Sodium diffusion extracellular to periplasm
   Sodium [extracellular space] ⇌ Sodium [periplasm]

151. Nicotinic acid transport by proton symport reversible, periplasmatic
   H+ [cytosol] + Nicotinate [cytosol] ⇌ H+ [periplasm] + Nicotinate [periplasm]

152. Nicotinate diffusion extracellular to periplasm
   Nicotinate [extracellular space] ⇌ Nicotinate [periplasm]

153. Nitrosochloramphenicol diffusion extracellular to periplasm
   Nitrosochloramphenicol [extracellular space] ⇌ Nitrosochloramphenicol [periplasm]

154. Nitrosochloramphenicol transport, reversible, hypothetical reaction, periplasmatic
   Nitrosochloramphenicol [periplasm] ⇌ Nitrosochloramphenicol [cytosol]

155. Transport of Ammonium ion, periplasmatic
   Ammonium [periplasm] ⇌ Ammonium [cytosol]

156. Ammonium diffusion extracellular to periplasm
   Ammonium [extracellular space] ⇌ Ammonium [periplasm]

157. Nitrazepam, Benzalin, Neozepam diffusion extracellular to periplasm
   Nitrazepam, Benzalin, Neozepam [extracellular space] ⇌ Nitrazepam, Benzalin, Neozepam [periplasm]

158. Nitrazepam transport, reversible, hypothetical reaction, periplasmatic
   Nitrazepam, Benzalin, Neozepam [periplasm] ⇌ Nitrazepam, Benzalin, Neozepam [cytosol]

159. O2 transport in via diffusion, periplasmatic
   O2 [periplasm] → O2 [cytosol]

160. O2 diffusion extracellular to periplasm
   O2 [extracellular space] ⇌ O2 [periplasm]

161. octadecanoate (n-C18:0) diffusion extracellular to periplasm
   octadecanoate (n-C18:0) [extracellular space] ⇌ octadecanoate (n-C18:0) [periplasm]

162. Octadecanoate transport via proton symport, periplasmatic
   H+ [periplasm] + octadecanoate (n-C18:0) [periplasm] → H+ [cytosol] + octadecanoate (n-C18:0) [cytosol]

163. Ornithine diffusion extracellular to periplasm
   Ornithine [extracellular space] ⇌ Ornithine [periplasm]

164. orntithine reversible transport in via proton symport, periplasmatic
   H+ [periplasm] + Ornithine [periplasm] ⇌ H+ [cytosol] + Ornithine [cytosol]

165. Lead diffusion extracellular to periplasm
   Lead [extracellular space] ⇌ Lead [periplasm]

166. Lead (Pb+2) ABC transporter, periplasmatic
   ATP [cytosol] + H2O [cytosol] + Lead [cytosol] → ADP [cytosol] + H+ [cytosol] + Lead [periplasm] + phosphate [cytosol]

167. Protoheme diffusion extracellular to periplasm
   Protoheme [extracellular space] ⇌ Protoheme [periplasm]

168. Heme transport via ABC system, periplasmatic
   ATP [cytosol] + H2O [cytosol] + Protoheme [periplasm] → ADP [cytosol] + H+ [cytosol] + Protoheme [cytosol] + phosphate [cytosol]

169. L-phenylalanine diffusion extracellular to periplasm
   L-phenylalanine [extracellular space] ⇌ L-phenylalanine [periplasm]

170. L-phenylalanine reversible transport via proton symport, periplasmatic
   H+ [periplasm] + L-phenylalanine [periplasm] ⇌ H+ [cytosol] + L-phenylalanine [cytosol]

171. PIt6b irreversible, periplasmatic
   H+ [periplasm] + phosphate [periplasm] → H+ [cytosol] + phosphate [cytosol]

172. PIt7ir, periplasmatic
   3 Sodium [periplasm] + phosphate [periplasm] → 3 Sodium [cytosol] + phosphate [cytosol]

173. hydrogenphosphate diffusion extracellular to periplasm
   phosphate [extracellular space] ⇌ phosphate [periplasm]

174. (R)-Pantothenate diffusion extracellular to periplasm
   (R)-Pantothenate [extracellular space] ⇌ (R)-Pantothenate [periplasm]

175. Pantothenate transport via ECF transporter, periplasmatic
   ATP [cytosol] + H2O [cytosol] + (R)-Pantothenate [periplasm] → ADP [cytosol] + H+ [cytosol] + phosphate [cytosol] + (R)-Pantothenate [cytosol]

176. Diphosphate export via proton symport, periplasmatic
   H+ [cytosol] + Diphosphate [cytosol] → H+ [periplasm] + Diphosphate [periplasm]

177. Diphosphate diffusion extracellular to periplasm
   Diphosphate [extracellular space] ⇌ Diphosphate [periplasm]

178. R406 diffusion extracellular to periplasm
   R406 [extracellular space] ⇌ R406 [periplasm]

179. R788 (Fostamatinib) diffusion extracellular to periplasm
   R788 (Fostamatinib) [extracellular space] ⇌ R788 (Fostamatinib) [periplasm]

180. Riboflavin diffusion extracellular to periplasm
   Riboflavin [extracellular space] ⇌ Riboflavin [periplasm]

181. riboflavin transport in via proton symport reversible, periplasmatic
   H+ [periplasm] + Riboflavin [periplasm] ⇌ H+ [cytosol] + Riboflavin [cytosol]

182. D-ribose diffusion extracellular to periplasm
   D-ribose [extracellular space] ⇌ D-ribose [periplasm]

183. D-ribose transport via ABC system, periplasmatic, EC 3.6.3.17
   ATP [cytosol] + H2O [cytosol] + D-ribose [periplasm] → ADP [cytosol] + H+ [cytosol] + phosphate [cytosol] + D-ribose [cytosol]

184. Salicin diffusion extracellular to periplasm
   Salicin [extracellular space] ⇌ Salicin [periplasm]

185. salicin transport via PEP:Pyr PTS, periplasmatic
   Phosphoenolpyruvate [cytosol] + Salicin [periplasm] → Pyruvate [cytosol] + Salicin 6-phosphate [cytosol]

186. D-glucitol diffusion extracellular to periplasm
   D-glucitol [extracellular space] ⇌ D-glucitol [periplasm]

187. D sorbitol transport via PEPPyr PTS, periplasmatic
   Phosphoenolpyruvate [cytosol] + D-glucitol [periplasm] → Pyruvate [cytosol] + D-Sorbitol 6-phosphate [cytosol]

188. Siroheme diffusion extracellular to periplasm
   Siroheme [extracellular space] ⇌ Siroheme [periplasm]

189. Siroheme transport via ABC system, periplasmatic
   ATP [cytosol] + H2O [cytosol] + Siroheme [periplasm] → ADP [cytosol] + H+ [cytosol] + phosphate [cytosol] + Siroheme [cytosol]

190. sulfate diffusion extracellular to periplasm
   sulfate [extracellular space] ⇌ sulfate [periplasm]

191. sulfate transport in via proton symport, periplasmatic
   H+ [periplasm] + sulfate [periplasm] ⇌ H+ [cytosol] + sulfate [cytosol]

192. Spermidine diffusion extracellular to periplasm
   Spermidine [extracellular space] ⇌ Spermidine [periplasm]

193. spermidine transport via ABC system, periplasmatic, EC 3.6.3.31
   ATP [cytosol] + H2O [cytosol] + Spermidine [periplasm] → ADP [cytosol] + H+ [cytosol] + phosphate [cytosol] + Spermidine [cytosol]

194. Succinate diffusion extracellular to periplasm
   Succinate [extracellular space] ⇌ Succinate [periplasm]

195. Succinate transport via diffusion, periplasmatic
   Succinate [cytosol] ⇌ Succinate [periplasm]

196. Sucrose diffusion extracellular to periplasm
   Sucrose [extracellular space] ⇌ Sucrose [periplasm]

197. sucrose transport via PEP:Pyr PTS, periplasmatic
   Phosphoenolpyruvate [cytosol] + Sucrose [periplasm] → Pyruvate [cytosol] + Sucrose 6-phosphate [cytosol]

198. D-tagatose diffusion extracellular to periplasm
   D-tagatose [extracellular space] ⇌ D-tagatose [periplasm]

199. D-Tagatose transport via ABC system, periplasmatic
   ATP [cytosol] + H2O [cytosol] + D-tagatose [periplasm] → ADP [cytosol] + H+ [cytosol] + phosphate [cytosol] + D-tagatose [cytosol]

200. Thiamin diffusion extracellular to periplasm
   Thiamin [extracellular space] ⇌ Thiamin [periplasm]

201. Thiamine Transport in via Proton Antiport, periplasmatic
   H+ [cytosol] + Thiamin [periplasm] ⇌ H+ [periplasm] + Thiamin [cytosol]

202. Thymidine diffusion extracellular to periplasm
   Thymidine [extracellular space] ⇌ Thymidine [periplasm]

203. Thymidine Transport in via Proton Symport Reversible, periplasmatic
   H+ [periplasm] + Thymidine [periplasm] ⇌ H+ [cytosol] + Thymidine [cytosol]

204. Trehalose diffusion extracellular to periplasm
   Trehalose [extracellular space] ⇌ Trehalose [periplasm]

205. trehalose transport via PEP:Pyr PTS, periplasmatic, EC 2.7.1.69
   Phosphoenolpyruvate [cytosol] + Trehalose [periplasm] → Pyruvate [cytosol] + alpha,alpha-Trehalose 6-phosphate [cytosol]

206. L-tryptophan diffusion extracellular to periplasm
   L-tryptophan [extracellular space] ⇌ L-tryptophan [periplasm]

207. L-tryptophan reversible transport via proton symport, periplasmatic
   H+ [periplasm] + L-tryptophan [periplasm] ⇌ H+ [cytosol] + L-tryptophan [cytosol]

208. tetradecanoate (n-C14:0) diffusion extracellular to periplasm
   tetradecanoate (n-C14:0) [extracellular space] ⇌ tetradecanoate (n-C14:0) [periplasm]

209. Tetradecanoate transport via proton symport, periplasmatic
   H+ [periplasm] + tetradecanoate (n-C14:0) [periplasm] → H+ [cytosol] + tetradecanoate (n-C14:0) [cytosol]

210. L-tyrosine diffusion extracellular to periplasm
   L-tyrosine [extracellular space] ⇌ L-tyrosine [periplasm]

211. L-tyrosine reversible transport via proton symport, periplasmatic
   H+ [periplasm] + L-tyrosine [periplasm] ⇌ H+ [cytosol] + L-tyrosine [cytosol]

212. L-valine diffusion extracellular to periplasm
   L-valine [extracellular space] ⇌ L-valine [periplasm]

213. L-valine reversible transport via proton symport, periplasmatic
   H+ [periplasm] + L-valine [periplasm] ⇌ H+ [cytosol] + L-valine [cytosol]

214. xanthosine diffusion extracellular to periplasm
   xanthosine [extracellular space] ⇌ xanthosine [periplasm]

215. Xanthosine transport via proton symport (periplasm), periplasmatic
   H+ [periplasm] + xanthosine [periplasm] ⇌ H+ [cytosol] + xanthosine [cytosol]